One subsystem of Photobacterium_phosphoreum_S17_bc13_testmultiplegenomes (TheMEMOLab/SalmonMicrobialGenomeAtlas_SMGA), a genome-scale metabolic model of Photobacterium phosphoreum: 4 reactions and 4 genes.
The model file names no subsystems; reactions are grouped by the subsystem or pathway that their identifiers have in BiGG, VMH, KEGG or MetaCyc, so a group may be only a fragment of its pathway.

- D-Mannose 6-phosphate <-> D-Mannose 1-phosphate in the cytosol. D mannose 6 phosphate 1 6 phosphomutase (EC 5.4.2.8), encoded by Photobacterium_phosphoreum_S17_bc13__testmultiplegenomes.RAST.CDS.4234.
- ATP + D-Fructose 1-phosphate -> H+ + ADP + D-Fructose 1,6-bisphosphate in the cytosol. ATP D fructose 1 phosphate 6 phosphotransferase (EC 2.7.1.56), encoded by Photobacterium_phosphoreum_S17_bc13__testmultiplegenomes.RAST.CDS.273.
- D-Fructose 1-phosphate <-> Dihydroxyacetone phosphate + D-Glyceraldehyde in the cytosol. D Fructose 1 phosphate D glyceraldehyde 3 phosphate lyase (EC 4.1.2.13), encoded by Photobacterium_phosphoreum_S17_bc13__testmultiplegenomes.RAST.CDS.1575.
- L Sorbose + nprsphis <-> srbL1p + phis in the cytosol. Protein Npai phosphohistidine sugar Npai phosphotransferase (EC 2.7.1.69), encoded by Photobacterium_phosphoreum_S17_bc13__testmultiplegenomes.RAST.CDS.1307.

Genes: Photobacterium_phosphoreum_S17_bc13__testmultiplegenomes.RAST.CDS.4234, Photobacterium_phosphoreum_S17_bc13__testmultiplegenomes.RAST.CDS.273, Photobacterium_phosphoreum_S17_bc13__testmultiplegenomes.RAST.CDS.1575, Photobacterium_phosphoreum_S17_bc13__testmultiplegenomes.RAST.CDS.1307

Subsystem: Fructose and mannose metabolism